A KEGG organism pathway
Organism: Aquaspirillum sp. LM1 (Prokaryotes > Bacteria > Betaproteobacteria > Aquaspirillum)
Genes are placed on KEGG's reference pathway by orthology. The organism may not use every step.
Only part of this genome's gene assignments is listed here.

Reaction sequence 1:
1. Phosphoenolpyruvate + CO2 => Oxaloacetate. Orthophosphate + Oxaloacetate <=> H2O + Phosphoenolpyruvate + CO2 (R00345, EC 4.1.1.31). Catalysed by phosphoenolpyruvate carboxylase: BXU06_00065.
2. Oxaloacetate => (S)-Malate. (S)-Malate + NAD+ <=> Oxaloacetate + NADH + H+ (R00342, EC 1.1.1.37). Catalysed by malate dehydrogenase: BXU06_03455.

Reaction sequence 2 (genes listed for only part of it):
1. CO2 + D-Ribulose 1,5-bisphosphate => 3-Phospho-D-glycerate. Reaction R00024.
2. 3-Phospho-D-glycerate => 3-Phospho-D-glyceroyl phosphate. ATP + 3-Phospho-D-glycerate <=> ADP + 3-Phospho-D-glyceroyl phosphate (R01512, EC 2.7.2.3). Catalysed by phosphoglycerate kinase: BXU06_15945.
3. 3-Phospho-D-glyceroyl phosphate => D-Glyceraldehyde 3-phosphate. D-Glyceraldehyde 3-phosphate + Orthophosphate + NAD+ <=> 3-Phospho-D-glyceroyl phosphate + NADH + H+ (R01061, EC 1.2.1.12). Catalysed by glyceraldehyde 3-phosphate dehydrogenase (phosphorylating): BXU06_15940.
4. D-Glyceraldehyde 3-phosphate <=> Glycerone phosphate (R01015, EC 5.3.1.1). Catalysed by triosephosphate isomerase (TIM): BXU06_12310.
5. D-Glyceraldehyde 3-phosphate + Glycerone phosphate => D-Fructose 1,6-bisphosphate. D-Fructose 1,6-bisphosphate <=> Glycerone phosphate + D-Glyceraldehyde 3-phosphate (R01068, EC 4.1.2.13). Catalysed by fructose-bisphosphate aldolase, class II: BXU06_15960.
6. D-Fructose 1,6-bisphosphate => D-Fructose 6-phosphate. Reaction R00762.
7. D-Fructose 6-phosphate + D-Glyceraldehyde 3-phosphate <=> D-Erythrose 4-phosphate + D-Xylulose 5-phosphate (R01067, EC 2.2.1.1). Catalysed by transketolase: BXU06_15935.
8. D-Erythrose 4-phosphate + Glycerone phosphate => Sedoheptulose 1,7-bisphosphate. Sedoheptulose 1,7-bisphosphate <=> Glycerone phosphate + D-Erythrose 4-phosphate (R01829, EC 4.1.2.13). Catalysed by fructose-bisphosphate aldolase, class II: BXU06_15960.
9. From the product of step 7: D-Erythrose 4-phosphate + D-Fructose 6-phosphate => Sedoheptulose 7-phosphate + D-Glyceraldehyde 3-phosphate. Sedoheptulose 7-phosphate + D-Glyceraldehyde 3-phosphate <=> D-Erythrose 4-phosphate + D-Fructose 6-phosphate (R08575, EC 2.2.1.2). Catalysed by transaldolase: BXU06_16395.
10. From the product of step 8: Sedoheptulose 1,7-bisphosphate => Sedoheptulose 7-phosphate. Reaction R01845.
11. Sedoheptulose 7-phosphate + D-Glyceraldehyde 3-phosphate <=> D-Ribose 5-phosphate + D-Xylulose 5-phosphate (R01641, EC 2.2.1.1). Catalysed by transketolase: BXU06_15935.
12. D-Ribose 5-phosphate <=> D-Ribulose 5-phosphate (R01056, EC 5.3.1.6). Catalysed by ribose 5-phosphate isomerase A: BXU06_04830.
13. From the product of step 11: D-Xylulose 5-phosphate => D-Ribulose 5-phosphate. D-Ribulose 5-phosphate <=> D-Xylulose 5-phosphate (R01529, EC 5.1.3.1). Catalysed by ribulose-phosphate 3-epimerase: BXU06_09210.
14. D-Ribulose 5-phosphate => D-Ribulose 1,5-bisphosphate. Reaction R01523.

Further reactions:
- (S)-Malate <=> Pyruvate + CO2. (S)-Malate + NADP+ <=> Pyruvate + CO2 + NADPH + H+ (R00216, EC 1.1.1.40). Catalysed by malate dehydrogenase (oxaloacetate-decarboxylating)(NADP+): BXU06_08830.

Name of this pathway: Carbon fixation in photosynthetic organisms - Aquaspirillum sp. LM1
KEGG pathway aql00710
Class: Metabolism > Energy metabolism

Modules complete in this genome:
- CAM (Crassulacean acid metabolism), dark (M00168)
